EMBL GEMs Arcobacter skirrowii L403: Histidine metabolism
Organism: Arcobacter skirrowii L403
9 reactions and 10 genes.
The model file names no subsystems; reactions are grouped by the subsystem or pathway that their identifiers have in BiGG, VMH, KEGG or MetaCyc, so a group may be only a fragment of its pathway.

- H2O + L-Histidinol phosphate -> L-Histidinol + Phosphate in the cytosol. Histidinol-phosphatase (EC 3.1.3.15), encoded by WP_066168158.1 or WP_066407036.1 or WP_066409799.1.
- H2O + L-Histidinol + 2 NAD+ -> 3 H+ + L-Histidine + 2 NADH in the cytosol. Histidinol dehydrogenase (EC 1.1.1.23), encoded by WP_066409709.1.
- ATP + Alpha-D-Ribose 5-phosphate <-> AMP + H+ + 5-Phospho-alpha-D-ribose 1-diphosphate in the cytosol. Phosphoribosylpyrophosphate synthetase (EC 2.7.6.1), encoded by WP_066159034.1.
- ATP + 5-Phospho-alpha-D-ribose 1-diphosphate -> Diphosphate + 1-(5-Phosphoribosyl)-ATP in the cytosol. ATP phosphoribosyltransferase (EC 2.4.2.17), encoded by WP_066351355.1.
- H2O + 1-(5-Phosphoribosyl)-ATP -> H+ + Diphosphate + 1-(5-Phosphoribosyl)-AMP in the cytosol. Phosphoribosyl-ATP pyrophosphatase (EC 3.6.1.31), encoded by WP_066352005.1.
- H2O + 1-(5-Phosphoribosyl)-AMP -> 1-(5-Phosphoribosyl)-5-[(5-phosphoribosylamino)methylideneamino]imidazole-4-carboxamide in the cytosol. Phosphoribosyl-AMP cyclohydrolase (EC 3.5.4.19), encoded by WP_066352005.1.
- 1-(5-Phosphoribosyl)-5-[(5-phosphoribosylamino)methylideneamino]imidazole-4-carboxamide <-> 5-[(5-phospho-1-deoxyribulos-1-ylamino)methylideneamino]-1-(5-phosphoribosyl)imidazole-4-carboxamide in the cytosol. 1-(5-phosphoribosyl)-5-[(5-phosphoribosylamino)methylideneamino)imidazole-4-carboxamide isomerase (EC 5.3.1.16), encoded by WP_066407148.1.
- L-Glutamine + 5-[(5-phospho-1-deoxyribulos-1-ylamino)methylideneamino]-1-(5-phosphoribosyl)imidazole-4-carboxamide -> 5-Amino-1-(5-Phospho-D-ribosyl)imidazole-4-carboxamide + D-erythro-1-(Imidazol-4-yl)glycerol 3-phosphate + L-Glutamate + H+ in the cytosol. Imidazole-glycerol-3-phosphate synthase (EC 4.1.3.-), encoded by WP_066409319.1 or (WP_066407151.1 and WP_066409319.1).
- D-erythro-1-(Imidazol-4-yl)glycerol 3-phosphate -> H2O + 3-(Imidazol-4-yl)-2-oxopropyl phosphate in the cytosol. Imidazoleglycerol-phosphate dehydratase (EC 4.2.1.19), encoded by WP_066168158.1.

Genes: WP_066351355.1, WP_066409709.1, WP_066168158.1, WP_066407036.1, WP_066409799.1, WP_066409319.1, WP_066407151.1, WP_066352005.1, WP_066407148.1, WP_066159034.1